One subsystem of EMBL GEMs Lysinimicrobium rhizosphaerae NBRC 109397, a genome-scale metabolic model of Lysinimicrobium rhizosphaerae NBRC 109397: 4 reactions and 7 genes.
The model file names no subsystems; reactions are grouped by the subsystem or pathway that their identifiers have in BiGG, VMH, KEGG or MetaCyc, so a group may be only a fragment of its pathway.

reaction | equation | compartment | EC | gene rule | PMID
Alanine racemase | L-Alanine <-> D-Alanine | cytosol | 5.1.1.1 | WP_062314529.1 | -
L-alanine transaminase | 2-Oxoglutarate + L-Alanine <-> L-Glutamate + Pyruvate | cytosol | 2.6.1.2 | WP_062310814.1 | -
Aspartate transaminase | 2-Oxoglutarate + L-Aspartate <-> L-Glutamate + Oxaloacetate | cytosol | 2.6.1.1 | WP_062311025.1 or WP_062311765.1 or WP_062313780.1 or WP_062314446.1 | -
L-aspartate oxidase | L-Aspartate + H2O + O2 -> Hydrogen peroxide + Ammonium + Oxaloacetate | cytosol | 1.4.3.2 | WP_062311167.1 | -

Subsystem: Alanine and Aspartate Metabolism